# Glycerolipid metabolism - Enterobacter chengduensis
KEGG pathway echg00561
Organism: Enterobacter chengduensis (Prokaryotes > Bacteria > Enterobacteria > Enterobacter)
Derived from the reference map by orthology, which does not show that the pathway is active here.
Class: Metabolism > Lipid metabolism

Reactions
sn-Glycerol 3-phosphate => 1-Acyl-sn-glycerol 3-phosphate. sn-Glycerol 3-phosphate + Acyl-CoA <=> 1-Acyl-sn-glycerol 3-phosphate + CoA (R00851, EC 2.3.1.15). Catalysed by glycerol-3-phosphate O-acyltransferase: plsB (FY206_01555).
1-Acyl-sn-glycerol 3-phosphate => Phosphatidate. Phosphatidate + CoA <=> 1-Acyl-sn-glycerol 3-phosphate + Acyl-CoA (R02241, EC 2.3.1.51). Catalysed by 1-acyl-sn-glycerol-3-phosphate acyltransferase: plsC (FY206_20880).
Glycerol => sn-Glycerol 3-phosphate. ATP + Glycerol <=> ADP + sn-Glycerol 3-phosphate (R00847, EC 2.7.1.30). Catalysed by glycerol kinase: glpK (FY206_24000).
Acyl phosphate + sn-Glycerol 3-phosphate => 1-Acyl-sn-glycerol 3-phosphate. Acyl phosphate + sn-Glycerol 3-phosphate <=> 1-Acyl-sn-glycerol 3-phosphate + Orthophosphate (R12241, EC 2.3.1.275). Catalysed by acyl phosphate:glycerol-3-phosphate acyltransferase: plsY (FY206_21070).
1,2-Diacyl-sn-glycerol => Phosphatidate. ATP + 1,2-Diacyl-sn-glycerol <=> ADP + Phosphatidate (R02240, EC 2.7.1.107). Catalysed by diacylglycerol kinase (ATP): FY206_01560.
Digalactosyl-diacylglycerol => 1,2-Diacyl-3-beta-D-galactosyl-sn-glycerol. Digalactosyl-diacylglycerol + H2O <=> 1,2-Diacyl-3-beta-D-galactosyl-sn-glycerol + D-Galactose (R04470, EC 3.2.1.22). Catalysed by alpha-galactosidase: FY206_24135.
Glycerol <=> Glycerone. Glycerol + NAD+ <=> Glycerone + NADH + H+ (R01034, EC 1.1.1.6). Catalysed by glycerol dehydrogenase: FY206_05685, FY206_23910.
Glycerone => Glycerone phosphate. ATP + Glycerone <=> ADP + Glycerone phosphate (R01011, EC 2.7.1.29). Catalysed by glycerone kinase: FY206_05665, FY206_21960.
Glycerone => Glycerone phosphate. Phosphoenolpyruvate + Glycerone <=> Pyruvate + Glycerone phosphate (R01012, EC 2.7.1.121). Catalysed by phosphoenolpyruvate---glycerone phosphotransferase subunit DhaK: dhaK (FY206_05680); phosphoenolpyruvate---glycerone phosphotransferase subunit DhaL: dhaL (FY206_05675); phosphoenolpyruvate---glycerone phosphotransferase subunit DhaM: dhaM (FY206_05670).
D-Glycerate => 2-Phospho-D-glycerate. D-Glycerate + ATP <=> 2-Phospho-D-glycerate + ADP (R08572, EC 2.7.1.165). Catalysed by glycerate 2-kinase: FY206_19640.
Glycerol => 3-Hydroxypropanal. Glycerol <=> 3-Hydroxypropanal + H2O (R01047, EC 4.2.1.30). Catalysed by glycerol dehydratase large subunit: FY206_05715; glycerol dehydratase medium subunit: FY206_05720; glycerol dehydratase small subunit: FY206_05725.
3-Hydroxypropanal => Propane-1,3-diol. Propane-1,3-diol + NAD+ <=> 3-Hydroxypropanal + NADH + H+ (R03119, EC 1.1.1.202). Catalysed by 1,3-propanediol dehydrogenase: FY206_05705.
Acyl-[acyl-carrier protein] => Acyl phosphate. Acyl-[acyl-carrier protein] + Orthophosphate <=> Acyl phosphate + Acyl-carrier protein (R12240, EC 2.3.1.274). Catalysed by phosphate acyltransferase: plsX (FY206_09915).
